Organism: Sus scrofa

Ligands in cell-cell communication lists:
CDH11: listed by ConnectomeDB2025; inferred from the human pair; PMID 29742438
[this receptor]: listed by ConnectomeDB2025; inferred from the human pair; PMID 29742438

Receptor: CDH8